D-gluconate degradation in Rhizophagus irregularis

Class: Carbohydrate acid metabolism. Proteins placed by automatic annotation (unreviewed entries).

Member: gluconokinase (EC 2.7.1.12). Genes: RhiirA4_438876 (A0A2I1FTM5)
  D-gluconate + ATP = 6-phospho-D-gluconate + ADP + H(+) [RHEA:19433]
